A KEGG organism pathway
Organism: Brucella intermedia (Prokaryotes > Bacteria > Alphaproteobacteria > Brucella)
Derived from the reference map by orthology, which does not show that the pathway is active here.

Reactions:
- Phenol => 4-Hydroxybenzoate. 4-Hydroxybenzoate <=> Phenol + CO2 (R01238, EC 4.1.1.61). Catalysed by flavin prenyltransferase: IAR37_15645.
- Crotonoyl-CoA => (S)-3-Hydroxybutanoyl-CoA. (S)-3-Hydroxybutanoyl-CoA <=> Crotonoyl-CoA + H2O (R03026, EC 4.2.1.17). Catalysed by enoyl-CoA hydratase: IAR37_02690.
- Benzamide => Benzoate. Benzamide + H2O <=> Benzoate + Ammonia (R05590, EC 3.5.1.4). Catalysed by amidase: IAR37_14705, IAR37_15830.

The pathway described above: Aminobenzoate degradation - Brucella intermedia
KEGG pathway oin00627
Class: Metabolism > Xenobiotics biodegradation and metabolism
